Fructose and mannose metabolism - Rubrobacter xylanophilus
KEGG pathway rxy00051
Organism: Rubrobacter xylanophilus (Prokaryotes > Bacteria > Actinomycetota > Rubrobacter)
Genes are placed on KEGG's reference pathway by orthology. The organism may not use every step.
Class: Metabolism > Carbohydrate metabolism

GDP-Man biosynthesis, Fru-6P => GDP-Man (module M01000, complete in this genome):
Step 1: D-Fructose 6-phosphate <=> D-Mannose 6-phosphate. D-Mannose 6-phosphate <=> D-Fructose 6-phosphate (R00772, EC 5.3.1.8). Catalysed by mannose-6-phosphate isomerase: Rxyl_0182, Rxyl_2595.
Step 2: D-Mannose 6-phosphate <=> D-Mannose 1-phosphate (R01818, EC 5.4.2.8). Catalysed by phosphomannomutase: Rxyl_1134; mannose-1-phosphate guanylyltransferase / phosphomannomutase: Rxyl_1436.
Step 3: D-Mannose 1-phosphate => GDP-mannose. GTP + D-Mannose 1-phosphate <=> Diphosphate + GDP-mannose (R00885, EC 2.7.7.13). Catalysed by mannose-1-phosphate guanylyltransferase: Rxyl_1624; mannose-1-phosphate guanylyltransferase / phosphomannomutase: Rxyl_1436.

GDP-D-Rha biosynthesis, GDP-Man => GDP-D-Rha (module M01018, complete in this genome):
Step 1: GDP-mannose => GDP-4-dehydro-6-deoxy-D-mannose. GDP-mannose <=> GDP-4-dehydro-6-deoxy-D-mannose + H2O (R00888, EC 4.2.1.47). Catalysed by GDPmannose 4,6-dehydratase: Rxyl_0567.
Step 2: GDP-4-dehydro-6-deoxy-D-mannose <=> GDP-6-deoxy-D-mannose. GDP-6-deoxy-D-mannose + NAD+ <=> GDP-4-dehydro-6-deoxy-D-mannose + NADH + H+ (R03397, EC 1.1.1.281). Catalysed by GDP-4-dehydro-6-deoxy-D-mannose reductase: Rxyl_0568. Alternatively: GDP-6-deoxy-D-mannose + NADP+ <=> GDP-4-dehydro-6-deoxy-D-mannose + NADPH + H+ (R03399, EC 1.1.1.281). Catalysed by GDP-4-dehydro-6-deoxy-D-mannose reductase: Rxyl_0568.

Further reactions:
  D-Fructose => D-Fructose 6-phosphate. ATP + D-Fructose <=> ADP + D-Fructose 6-phosphate (R00760, EC 2.7.1.4). Catalysed by fructokinase: Rxyl_2594.
  D-Fructose 6-phosphate => D-Fructose 1,6-bisphosphate. ATP + D-Fructose 6-phosphate <=> ADP + D-Fructose 1,6-bisphosphate (R00756, EC 2.7.1.11). Catalysed by ATP-dependent phosphofructokinase / diphosphate-dependent phosphofructokinase: Rxyl_2082, Rxyl_2588.
  D-Fructose 1,6-bisphosphate => D-Fructose 6-phosphate. D-Fructose 1,6-bisphosphate + H2O <=> D-Fructose 6-phosphate + Orthophosphate (R00762, EC 3.1.3.11). Catalysed by fructose-1,6-bisphosphatase II: Rxyl_1656.
  D-Fructose 6-phosphate <=> D-Fructose 1,6-bisphosphate. Diphosphate + D-Fructose 6-phosphate <=> Orthophosphate + D-Fructose 1,6-bisphosphate (R00764, EC 2.7.1.90). Catalysed by ATP-dependent phosphofructokinase / diphosphate-dependent phosphofructokinase: Rxyl_2082, Rxyl_2588.
  D-Fructose 1,6-bisphosphate <=> D-Glyceraldehyde 3-phosphate. D-Fructose 1,6-bisphosphate <=> Glycerone phosphate + D-Glyceraldehyde 3-phosphate (R01068, EC 4.1.2.13). Catalysed by fructose-bisphosphate aldolase, class I: Rxyl_2541.
  D-Glyceraldehyde 3-phosphate <=> Glycerone phosphate (R01015, EC 5.3.1.1). Catalysed by triosephosphate isomerase (TIM): Rxyl_2003.
  D-Fructose 1-phosphate <=> Glycerone phosphate + D-Glyceraldehyde (R02568, EC 4.1.2.13). Catalysed by fructose-bisphosphate aldolase, class I: Rxyl_2541.
  D-Fructose 1-phosphate => D-Fructose 1,6-bisphosphate. ATP + D-Fructose 1-phosphate <=> ADP + D-Fructose 1,6-bisphosphate (R13203, EC 2.7.1.56). Catalysed by 1-phosphofructokinase: Rxyl_2297.
  L-Rhamnose <=> L-Rhamnulose (R02437, EC 5.3.1.14). Catalysed by L-rhamnose isomerase / sugar isomerase: Rxyl_1680.
  L-Rhamnulose => L-Rhamnulose 1-phosphate. ATP + L-Rhamnulose <=> ADP + L-Rhamnulose 1-phosphate (R03014, EC 2.7.1.5). Catalysed by rhamnulokinase: Rxyl_1685.
  D-Sorbitol <=> D-Fructose. D-Sorbitol + NAD+ <=> D-Fructose + NADH + H+ (R00875, EC 1.1.1.14, 1.1.1.-). Catalysed by L-iditol 2-dehydrogenase: Rxyl_1589, Rxyl_2379; galactitol 2-dehydrogenase / sorbitol dehydrogenase: Rxyl_3047.
  alpha-D-Glucose <=> D-Fructose (R00878, EC 5.3.1.5). Catalysed by xylose isomerase: Rxyl_0401.
  L-Fucose <=> L-Fuculose (R03163, EC 5.3.1.25, 5.3.1.3). Catalysed by L-fucose/D-arabinose isomerase: Rxyl_0832.
  L-Fuculose 1-phosphate => (S)-Lactaldehyde + Glycerone phosphate. L-Fuculose 1-phosphate <=> Glycerone phosphate + (S)-Lactaldehyde (R02262, EC 4.1.2.17). Catalysed by L-fuculose-phosphate aldolase: Rxyl_1678.
  L-Fucose => L-Fucono-1,5-lactone. L-Fucose + NAD+ <=> L-Fucono-1,5-lactone + NADH + H+ (R08926, EC 1.1.1.122). Catalysed by D-threo-aldose 1-dehydrogenase: Rxyl_3006.
  L-Fuconate => 2-Dehydro-3-deoxy-L-fuconate. L-Fuconate <=> 2-Dehydro-3-deoxy-L-fuconate + H2O (R03688, EC 4.2.1.68). Catalysed by L-fuconate dehydratase: Rxyl_3012.

Compounds on the reference map, across all species:
D-Fructose 6-phosphate; D-Fructose; GDP-mannose; Glycerone phosphate; D-Glyceraldehyde 3-phosphate; D-Mannose; (S)-Lactate; L-Sorbose; alpha-D-Glucose; D-Mannose 6-phosphate; GDP-L-fucose; D-Fructose 1,6-bisphosphate; Mannitol; (S)-Lactaldehyde; Mannan; L-Rhamnose; D-Glyceraldehyde; D-Mannose 1-phosphate; D-Mannitol 1-phosphate; beta-D-Fructose 2,6-bisphosphate; D-Sorbitol; L-Rhamnulose; GDP-D-mannuronate; L-Fucose; D-Fructose 1-phosphate; Sorbitol 6-phosphate; L-Fuculose 1-phosphate; L-Rhamnulose 1-phosphate; GDP-4-dehydro-6-deoxy-D-mannose; Fructan; D-Allose; L-Fuconate; L-Fuculose; (Alginate)n; L-Rhamnonate; L-Rhamnofuranose; 1,4-beta-D-Mannan; Sorbose 1-phosphate; D-Allose 6-phosphate; GDP-6-deoxy-D-talose; L-Fucose 1-phosphate; L-Rhamnono-1,4-lactone; GDP-6-deoxy-D-mannose; beta-D-Fructose 2-phosphate; 2-Dehydro-3-deoxy-L-fuconate; 2-Dehydro-3-deoxy-L-rhamnonate; (beta-D-Mannuronate)n; Oligouronide with 4-deoxy-alpha-L-erythro-hex-4-enopyranuronosyl group; ADP-mannose; 2-(alpha-D-Mannosyl)-3-phosphoglycerate; 2-O-(alpha-D-Mannosyl)-D-glycerate; L-Fucono-1,5-lactone; D-Allulose 6-phosphate; 2,4-Diketo-3-deoxy-L-fuconate; beta-L-Fucopyranose

Modules complete in this genome:
  GDP-Man biosynthesis, Fru-6P => GDP-Man (M01000)
  GDP-D-Rha biosynthesis, GDP-Man => GDP-D-Rha (M01018)

Related pathways:
  Glycolysis / Gluconeogenesis; Galactose metabolism; Ascorbate and aldarate metabolism; Amino sugar and nucleotide sugar metabolism; Pyruvate metabolism
